Organism: Aquilegia coerulea
Source: AcoeruleaCyc enzyme list, placed on PMN pathways by enzyme name (computationally predicted pathway/genome database)
The source copy stores no step order; order and directions below are inferred from shared metabolites.

Reaction steps:
1. L-glutamate + H+ => 4-aminobutanoate + CO2 (EC 4.1.1.15)
   enzyme: glutamate decarboxylase A, encoded by Aqcoe3G422600, Aqcoe3G423000, Aqcoe3G425000, Aqcoe3G425100, Aqcoe3G424700
2. 4-aminobutanoate + 2-oxoglutarate => succinate semialdehyde + L-glutamate (EC 2.6.1.19)
   enzyme: 4-aminobutyrate aminotransferase, encoded by Aqcoe1G165200, Aqcoe1G165300
3. succinate semialdehyde + H2O + NAD+ => succinate + NADH + 2 H+ (EC 1.2.1.24)
   enzyme: succinate semialdehyde dehydrogenase (NAD+), encoded by Aqcoe1G158400
4. 2 L-glutamate + 2 oxidized ferredoxin [iron-sulfur] cluster <=> 2-oxoglutarate + L-glutamine + 2 reduced ferredoxin [iron-sulfur] cluster + 2 H+ (EC 1.4.7.1)
   enzyme: glutamate dehydrogenase (ferredoxin), encoded by Aqcoe2G042000

Genes (9): Aqcoe3G422600, Aqcoe3G423000, Aqcoe3G425000, Aqcoe3G425100, Aqcoe3G424700, Aqcoe1G165200, Aqcoe1G165300, Aqcoe1G158400, Aqcoe2G042000

This is the pathway GABA shunt II

Identifier: PWY-8346
Pathway class: 4-Aminobutanoate Degradation; L-glutamate Degradation
Sub-pathways: 4-aminobutanoate degradation I
Expected taxonomic range: Viridiplantae; Cyanobacteriota
